One subsystem of EMBL GEMs Bacillus cecembensis DSM 21993, a genome-scale metabolic model of Bacillus cecembensis DSM 21993: 9 reactions and 9 genes.
The model file names no subsystems; reactions are grouped by the subsystem or pathway that their identifiers have in BiGG, VMH, KEGG or MetaCyc, so a group may be only a fragment of its pathway.

1. Aldehyde dehydrogenase  propanal  NAD
   H2O + NAD+ + Propanal → 2 H+ + NADH + Propionate (n-C3:0)  (cytosol)
   Genes: WP_057982813.1 or WP_057986572.1 or WP_057988613.1

2. Aldehyde dehydrogenase  aminoacetaldehyde  NAD
   H2O + NAD+ + Aminoacetaldehyde → Glycine + H+ + NADH  (cytosol)
   Genes: WP_057982813.1 or WP_057986572.1 or WP_057988613.1

3. Aldehyde dehydrogenase  hexanal  NAD, EC 1.2.1.3, 1.2.1.36, 1.2.1.48
   H2O + NAD+ + Hexanal → 2 H+ + Hexanoate (n-C6:0) + NADH  (cytosol)
   Genes: WP_057982813.1 or WP_057986572.1 or WP_057988613.1

4. Arabinose reductase, EC 1.1.1.2, 1.1.1.21
   L-Arabinose + H+ + NADPH ⇌ NADP+ + L Arabinitol  (cytosol)
   Genes: WP_057982670.1

5. FORAMD, EC 3.5.1.49
   H2O + Formamide → Formate + Ammonium  (cytosol)

6. Glyoxalate carboligase, EC 4.1.1.47
   2 Glyoxylate + H+ → CO2 + 2 Hydroxy 3 oxopropanoate  (cytosol)

7. 2 hydroxy 3 oxopropionate reductase  NAD, EC 1.1.1, 1.1.1.60
   (R)-Glycerate + NAD+ ⇌ H+ + NADH + 2 Hydroxy 3 oxopropanoate  (cytosol)
   Genes: WP_057985627.1

8. Succinate dehydrogenase
   FADH2 [cytosol] + 2 H+ [extracellular space] + Menaquinone 7 [cytosol] → FAD [cytosol] + 2 H+ [cytosol] + Menaquinol 7 [cytosol]
   Genes: WP_057989860.1 and WP_057989861.1 and WP_057989862.1

9. Tartrate decarboxylase, EC 4.1.1.73
   H+ + L-tartrate → CO2 + (R)-Glycerate  (cytosol)
   Genes: WP_057985251.1

Subsystem: Carbohydrates and related molecules